Pathway: Nicotinate and nicotinamide metabolism - Streptomyces okerensis
KEGG pathway soke00760
Organism: Streptomyces okerensis (Prokaryotes > Bacteria > Actinomycetota > Streptomyces)
Projected from a reference pathway through KEGG orthologs, so not all of it need apply to this organism.
Only part of this genome's gene assignments is listed here.
Class: Metabolism > Metabolism of cofactors and vitamins

NAD biosynthesis, aspartate => quinolinate => NAD (module M00115, partly present)
Step 1: L-Aspartate => Iminoaspartate. Reaction R00481 or R07410 or R07407.
Step 2: Iminoaspartate => Quinolinate. Quinolinate + 2 H2O + Orthophosphate <=> Iminoaspartate + Glycerone phosphate (R04292, EC 2.5.1.72). Catalysed by quinolinate synthase: nadA (ACE1N8_09490).
Step 3: Quinolinate => Nicotinate D-ribonucleotide. Nicotinate D-ribonucleotide + Diphosphate + CO2 <=> Quinolinate + 5-Phospho-alpha-D-ribose 1-diphosphate (R03348, EC 2.4.2.19). Catalysed by nicotinate-nucleotide pyrophosphorylase (carboxylating): nadC (ACE1N8_19450).
Step 4: Nicotinate D-ribonucleotide <=> Deamino-NAD+. ATP + Nicotinate D-ribonucleotide <=> Diphosphate + Deamino-NAD+ (R03005, EC 2.7.7.18). Catalysed by nicotinate-nucleotide adenylyltransferase: nadD (ACE1N8_11875).
Step 5: Deamino-NAD+ => NAD+. ATP + Deamino-NAD+ + Ammonia <=> AMP + Diphosphate + NAD+ (R00189, EC 6.3.1.5). Catalysed by NAD+ synthase: nadE (ACE1N8_01350).

Further reactions
  Deamino-NAD+ => Nicotinate D-ribonucleotide. Deamino-NAD+ + H2O <=> AMP + Nicotinate D-ribonucleotide (R03004, EC 3.6.1.22). Catalysed by NAD+ diphosphatase: nudC (ACE1N8_23350).
  NAD+ => Nicotinamide D-ribonucleotide. NAD+ + H2O <=> AMP + Nicotinamide D-ribonucleotide (R00103, EC 3.6.1.22). Catalysed by NAD+ diphosphatase: nudC.
  Nicotinamide D-ribonucleotide <=> NAD+. ATP + Nicotinamide D-ribonucleotide <=> Diphosphate + NAD+ (R00137, EC 2.7.7.18). Catalysed by nicotinate-nucleotide adenylyltransferase: nadD.
  NAD+ <=> NADP+. NADPH + NAD+ + H+ <=> NADP+ + NADH + H+ (R13176, EC 7.1.1.1). Catalysed by proton-translocating NAD(P)+ transhydrogenase subunit beta: pntB (ACE1N8_12605).
